Exchange and demand reactions in Fusarium fujikuroi
Subsystem of Fusarium_fujikuroi_gca_900096505.version_1-O--86.3471133838301 (zoey-rw/soil_microbe_GEMs), a genome-scale metabolic model of Fusarium fujikuroi. It holds 196 reactions.

Boundary reactions, cytosol, leaves the system: 1-phosphatidyl-1D-myo-inositol 1 gram (monounsaturated); ash 1 g; biomass 1 gDCW.
Boundary reactions, extracellular, both ways: 2-methylbutyrate; (3R)-3-hydroxy-D-aspartate(1-); 3-methylbutanoate; 8-amino-7-oxononanoic acid zwitterion; adenine; adenosine; beta-alanine zwitterion; L-argininium; ash 1 g; L-asparagine zwitterion; L-aspartate; citrate(3-); CMP(2-); cytosine; L-cysteine zwitterion; cytidine; 7,8-diaminononanoate cation; 2'-deoxyguanosine; fumarate(2-); L-glutamine zwitterion; glycine betaine; guanosine; L-histidine zwitterion; L-homoserine zwitterion; L-cysteate(1-); L-lysinium; maltose; methylammonium; 3-(methylthio)propionate; phosphonatoenolpyruvate; L-phenylalanine zwitterion; keto-phenylpyruvate; hydrogenphosphate; (R)-pantothenate; pyruvate; riboflavin(1-); sphinganine(1+); succinate(2-); thymidine; L-tryptophan zwitterion; L-tyrosine zwitterion; UMP(2-); Uracil; uridine; 9H-xanthine; xanthosine; butyrate; (S)-lactate; isocitric acid; (R)-lactate; (9Z)-hexadecenoate; (9Z)-oleate; dodecanoate; palmitate; stearate; (9Z,12Z)-linoleate; tetradecanoate; biotinate; L-methionine zwitterion; S-adenosyl-4-methylthio-2-oxobutanoate; ergosterol; zymosterol ester; siroheme(8-); D-threitol; L-threitol; lycopene; octanoate; folate(2-); tetrahydropteroyl di-L-glutamate; 2,5-furandimethanol; coniferol; guaiacol; D-alanine zwitterion; 4-vinylguaiacol; putrescine; oxaloacetate(2-); meso-butane-2,3-diol; 2,3-dihydroxybenzoate; 2-methylbutanal; 2-methylbutan-1-ol; 2-methylpropanal; 2-oxobutanoate; 2-phenylethanol; 3,4-dihydroxybenzoate; 3-methylbutanal; (S)-3-methyl-2-oxopentanoate; 3-methylthiopropanal; 4-ammoniobutanal; 4-aminobutanoate; 4-ethylphenol; 5-amino-4-oxopentanoate; L-arabinitol; acetoacetate; acetaldehyde; ethyl acetate; N-acetyl-D-glucosamine; acetate; (R)-acetoin; alpha-D-galactosyl-(1->3)-1D-myo-inositol; 2-oxoglutarate; L-alanine zwitterion; S-adenosyl-L-methionine zwitterion; L-arabinose; betaine aldehyde; 3-beta-D-galactosyl-sn-glycerol; (R,R)-butane-2,3-diol; Catechol; Chitin monomer; cholesterol ester; cholesterol; choline; carbon dioxide; dihydroxyacetone; N,N-dimethylethanolamine; N,N-dimethylglycine zwitterion; dTMP(2-); dTTP(4-); ent-kaurene; epimelibiose; D-erythrose; L-erythrulose; erythritol; ethylene glycol; ethanol; iron(2+); formate; D-fructose; D-galactopyranose; D-glucosamine(1+); glycolaldehyde; alpha-D-glucose; L-glutamate; glyoxylate; Glycogen C6H10O5; D-glycerate; glycerol; glycine zwitterion; oxidized glutathione; reduced glutathione; water; 5-hydroxymethylfurfural; D-ribulose; isobutanol; L-isoleucine zwitterion; myo-inositol; L-leucine zwitterion; D-mannose; methanol; N-methylethanolamine; (S)-methylmalonate semialdehyde.
Boundary reactions, extracellular, both ways: D-mannitol; malonate semialdehyde; nitrite; ammonium; nitrate; dioxygen; phenylacetaldehyde; adenosine 3',5'-bismonophosphate(4-); (S)-3-hydroxyisobutyrate; ammonioacetaldehyde; propionate; L-proline zwitterion; D-ribitol; D-ribose; N-ribosylnicotinamide; sarcosine zwitterion; D-sorbitol; L-serine zwitterion; sulfite; geranylgeranyl diphosphate(3-); L-sorbopyranose; succinicate semialdehyde(1-); taurine zwitterion; H+; thiamine(1+); L-threonine zwitterion; alpha,alpha-trehalose; L-valine zwitterion; vanillate; xylitol; D-xylulose; L-xylulose; zymosterol; 2-deoxy-D-ribose 5-phosphate; 2-phosphonato-D-glycerate(3-); O-phosphonato-L-serine; AMP(2-); GMP(2-); alpha-D-glucose 1-phosphate(2-); alpha-D-mannose 6-phosphate(2-); diphosphate(3-); hexadecanal; N-acetyl-L-glutamate(2-).